IMP biosynthesis via de novo pathway in Natrialba swarupiae

Class: Purine metabolism. Proteins placed by automatic annotation (unreviewed entries).

Sub-pathway: 5-amino-1-(5-phospho-D-ribosyl)imidazole from N(2)-formyl-N(1)-(5-phospho-D-ribosyl)glycinamide
Step 1 of 2: phosphoribosylformylglycinamidine synthase (EC 6.3.5.3). Genes: purL (FYC77_09710, A0A5D5AMU5), purS (FYC77_01645, A0A5D5AQT3)
  N(2)-formyl-N(1)-(5-phospho-beta-D-ribosyl)glycinamide + L-glutamine + ATP + H2O = 2-formamido-N(1)-(5-O-phospho-beta-D-ribosyl)acetamidine + L-glutamate + ADP + phosphate + H(+) [RHEA:17129]
Step 1 of 2: phosphoribosylformylglycinamidine synthase (EC 6.3.5.3); glutaminase (EC 3.5.1.2). Genes: purQ (FYC77_01650, A0A5D5ASE5)
  N(2)-formyl-N(1)-(5-phospho-beta-D-ribosyl)glycinamide + L-glutamine + ATP + H2O = 2-formamido-N(1)-(5-O-phospho-beta-D-ribosyl)acetamidine + L-glutamate + ADP + phosphate + H(+) [RHEA:17129]
  L-glutamine + H2O = L-glutamate + NH4(+) [RHEA:15889]
Step 2 of 2: phosphoribosylformylglycinamidine cyclo-ligase (EC 6.3.3.1). Genes: purM (FYC77_11725, A0A5D5AJP0)
  2-formamido-N(1)-(5-O-phospho-beta-D-ribosyl)acetamidine + ATP = 5-amino-1-(5-phospho-beta-D-ribosyl)imidazole + ADP + phosphate + H(+) [RHEA:23032]

Sub-pathway: 5-amino-1-(5-phospho-D-ribosyl)imidazole-4-carboxylate from 5-amino-1-(5-phospho-D-ribosyl)imidazole (N5-CAIR route)
Step 1 of 2: 5-(carboxyamino)imidazole ribonucleotide synthase (EC 6.3.4.18). Genes: purK (FYC77_15715, A0A5D5APM1)
  5-amino-1-(5-phospho-beta-D-ribosyl)imidazole + hydrogencarbonate + ATP = 5-carboxyamino-1-(5-phospho-D-ribosyl)imidazole + ADP + phosphate + 2 H(+) [RHEA:19317]
Step 2 of 2: 5-(carboxyamino)imidazole ribonucleotide mutase (EC 5.4.99.18). Genes: purE (FYC77_15710, A0A5D5ANL2)
  5-carboxyamino-1-(5-phospho-D-ribosyl)imidazole + H(+) = 5-amino-1-(5-phospho-D-ribosyl)imidazole-4-carboxylate [RHEA:13193]

Sub-pathway: 5-amino-1-(5-phospho-D-ribosyl)imidazole-4-carboxamide from 5-amino-1-(5-phospho-D-ribosyl)imidazole-4-carboxylate
Step 1 of 2: phosphoribosylaminoimidazolesuccinocarboxamide synthase (EC 6.3.2.6). Genes: purC (FYC77_02065, A0A5D5AWI0)
  5-amino-1-(5-phospho-D-ribosyl)imidazole-4-carboxylate + L-aspartate + ATP = (2S)-2-[5-amino-1-(5-phospho-beta-D-ribosyl)imidazole-4-carboxamido]succinate + ADP + phosphate + 2 H(+) [RHEA:22628]
Step 2 of 2: adenylosuccinate lyase (EC 4.3.2.2). Genes: purB (FYC77_04480, A0A5D5ATX7)
  (2S)-2-[5-amino-1-(5-phospho-beta-D-ribosyl)imidazole-4-carboxamido]succinate = 5-amino-1-(5-phospho-beta-D-ribosyl)imidazole-4-carboxamide + fumarate [RHEA:23920]
  N(6)-(1,2-dicarboxyethyl)-AMP = fumarate + AMP [RHEA:16853]

Sub-pathway: IMP from 5-formamido-1-(5-phospho-D-ribosyl)imidazole-4-carboxamide
Step 1 of 1: IMP cyclohydrolase (EC 3.5.4.10). Genes: purO (FYC77_00175, A0A5D5AUZ2)
  IMP + H2O = 5-formamido-1-(5-phospho-D-ribosyl)imidazole-4-carboxamide [RHEA:18445]

Sub-pathway: N(1)-(5-phospho-D-ribosyl)glycinamide from 5-phospho-alpha-D-ribose 1-diphosphate
Step 1 of 2: amidophosphoribosyltransferase (EC 2.4.2.14). Genes: purF (FYC77_16810, A0A5D5AI78)
  5-phospho-beta-D-ribosylamine + L-glutamate + diphosphate = 5-phospho-alpha-D-ribose 1-diphosphate + L-glutamine + H2O [RHEA:14905]
Step 2 of 2: phosphoribosylamine--glycine ligase (EC 6.3.4.13). Genes: purD (FYC77_13010, A0A5D5APB7)
  5-phospho-beta-D-ribosylamine + glycine + ATP = N(1)-(5-phospho-beta-D-ribosyl)glycinamide + ADP + phosphate + H(+) [RHEA:17453]
